Organism: Canis familiaris

Inferred computationally, by protein orthology, from the curated human pathway; names of forms and residue numbers follow that pathway's proteins.

Steps:

1. CL-LK binds carbohydrates on target cell surface
Equation: CL-LK:MASP1 dimer:MASP2 dimer [extracellular region] + 4 Ca2+ [extracellular region] + Bacterial mannose surface pattern [plasma membrane] => CL-LK:MASP1 dimer:MASP2 dimer:Bacterial mannose surface pattern:4xCa2+ [plasma membrane]
Where:
  CL-LK:MASP1 dimer:MASP2 dimer = complex of MASP1 dimer, MASP2-1 dimer, CL-LK
  MASP1 dimer = complex of 2 MASP1(20-699)
  MASP2-1 dimer = complex of 2 MASP2-1
  CL-LK = complex of COLEC10, 2 Ghost homologue of COLEC11
  CL-LK:MASP1 dimer:MASP2 dimer:Bacterial mannose surface pattern:4xCa2+ = complex of CL-LK:MASP1 dimer:MASP2 dimer, 4 Ca2+, Bacterial mannose surface pattern
PMID: 24174618, 27782323, 22475410, 21258343, 17179669, 26489954, 26173080, 10224141, 25912189, 20956340

Members (sub-pathways included) (4): COLEC10, FCN2, MASP1, MASP2

Pathway: Lectin pathway of complement activation
Reactome R-CFA-166662; GO: complement activation, lectin pathway (GO:0001867)

Parent pathway: Creation of C4 and C2 activators
Child pathways:
- Ficolins bind to repetitive carbohydrate structures on the target cell surface

PMID: 15653690, 9041627, 16948640, 10330290, 10946292, 22691502, 12396008, 20673767, 15060079, 20375619, 15199963, 11532276, 15728497